EMBL GEMs Buchnera aphidicola Cinara confinis BCiconfinis: genome-scale metabolic model of Buchnera aphidicola Cinara confinis BCiconfinis
Built automatically with CarveMe from the RefSeq genome (Machado et al. 2018, PMID 30192979).

The model has 507 reactions, 458 metabolites and 116 genes. Metabolites by compartment: cytosol 382, extracellular space 57, periplasm 19.
The model file names no subsystems; reactions are grouped by the subsystem or pathway that their identifiers have in BiGG, VMH, KEGG or MetaCyc, so a group may be only a fragment of its pathway.

Subsystems (reactions, genes):
- Cell Envelope Biosynthesis: 69, 6
- Exchange and demand reactions: 59, 0
- Cofactor and Prosthetic Group Biosynthesis: 46, 13
- Nucleotide Salvage Pathway: 28, 6
- Transport: 25, 0
- Transport, extracellular: 19, 0
- Membrane Lipid Metabolism: 18, 6
- Tyrosine, Tryptophan, and Phenylalanine Metabolism: 17, 14
- Valine, leucine, and isoleucine metabolism: 15, 8
- Lipopolysaccharide Biosynthesis / Recycling: 15, 0
- Threonine and Lysine Metabolism: 13, 9
- Glycerophospholipid metabolism: 12, 0
- Glycolysis / Gluconeogenesis: 12, 11
- Transport, Outer Membrane Porin: 11, 1
- Transport, Inner Membrane: 10, 0
- Histidine metabolism: 10, 9
- Cysteine Metabolism: 9, 6
- Membrane Metabolism: 9, 0
- Folate Metabolism: 8, 3
- Pentose phosphate pathway: 8, 7
- Reactions with no subsystem: 7, 4
- Alternate Carbon Metabolism: 6, 1
- Methionine Metabolism: 6, 1
- Oxidative Phosphorylation: 6, 15
- Arginine and proline metabolism: 5, 6
- Glycine and Serine Metabolism: 4, 2
- Pyruvate metabolism: 3, 2
- Fatty Acid Metabolism: 3, 0
- Sterol Biosynthesis: 3, 0
- Nitrogen metabolism: 3, 0
- Purine and Pyrimidine Biosynthesis: 3, 0
- Inorganic Ion Transport and Metabolism: 3, 0
- PHAs Metabolism: 2, 0
- Nucleotides and nucleic acids: 2, 0
- Citric Acid Cycle: 2, 3
- ATP-driven transport: 2, 0
- Alanine and Aspartate Metabolism: 2, 1
- Aromatic Compound degradation: 2, 0
- Nucleotides: 2, 1
- Membrane bioenergetics: 2, 0
- Energy Metabolism: 2, 0
- Biomass and maintenance functions: 2, 2
- Amino Acid Metabolism: 2, 0
- Glycine, serine, alanine, and threonine metabolism: 2, 1
- Aminosugars metabolism: 1, 0
- Purine metabolism: 1, 0
- Nucleotide Metabolism: 1, 0
- Tetrahydrobiopterin: 1, 0
- Fatty Acid Degradation: 1, 0
- Fatty acid activation: 1, 0
- Fatty acid synthesis: 1, 0
- Iron uptake and metabolism: 1, 2
- Butanoate metabolism: 1, 0
- Inositol phosphate metabolism: 1, 0
- Vitamins and Cofactor Biosynthesis: 1, 0
- Oxidoreduction of electron transfer metabolites: 1, 13
- Other: 1, 0
- Nitrite metabolism: 1, 1
- Homogentisate Pathway: 1, 0
- Anaplerotic Reactions: 1, 1
- Propanoate metabolism: 1, 0
- FUM transport: 1, 0

Biomass reaction Biomass reaction: 0.000215957 10-Formyltetrahydrofolate + 0.497466 L-Alanine + 0.000215957 S-Adenosyl-L-methionine + 0.286451 L-Arginine + 0.233442 L-Asparagine + 0.233442 L-Aspartate + 52.4155 ATP + 0.00504062 Calcium + 0.00504062 Chloride + 0.000557809 Coenzyme A + 9.68419e-05 Co2+ + 0.129292 CTP + 0.000686609 Cu2+ + 0.0886878 L-Cysteine + 0.0253397 DATP + 0.0261638 DCTP + 0.0261638 DGTP + 0.0253397 DTTP + 0.000215957 Flavin adenine dinucleotide oxidized + 0.00650293 Fe2+ + 0.00756142 Fe3+ + 0.254849 L-Glutamine + 0.254849 L-Glutamate + 0.59329 Glycine + 0.208303 GTP + 47.0666 H2O + 0.0917461 L-Histidine + 0.281354 L-Isoleucine + 0.189029 Potassium + 0.436303 L-Leucine + 0.332324 L-Lysine + 0.148832 L-Methionine + 0.00840103 Magnesium + 0.000215957 5,10-Methylenetetrahydrofolate + 0.000669178 Mn2+ + 9.68419e-05 Menaquinol 8 + 0.00177318 Nicotinamide adenine dinucleotide + 0.000432883 Nicotinamide adenine dinucleotide phosphate + 0.179414 L-Phenylalanine + 0.214074 L-Proline + 0.000215957 Pyridoxal 5'-phosphate + 0.000215957 Riboflavin + 0.208977 L-Serine + 0.004201 Sulfate + 0.000215957 5,6,7,8-Tetrahydrofolate + 0.000215957 Thiamine diphosphate + 0.245675 L-Threonine + 0.0550478 L-Tryptophan + 0.133541 L-Tyrosine + 0.0968419 Undecaprenyl-diphospho-N-acetylmuramoyl-(N-acetylglucosamine)-L-ala-D-glu-meso-2,6-diaminopimeloyl-D-ala-D-ala + 0.139553 UTP + 0.409798 L-Valine + 0.000330231 Zinc => 52.2462 ADP + 52.2462 H+ + 52.242 Phosphate + 0.749462 Diphosphate